Organism: Haloglomus irregulare. Proteins placed by automatic annotation (unreviewed entries).

Sub-pathway: D-ribose 5-phosphate from D-ribulose 5-phosphate (non-oxidative stage)
Step 1 of 1: ribose-5-phosphate isomerase (EC 5.3.1.6). Genes: rpiA (DP107_03860, A0A554NCB9)
  aldehydo-D-ribose 5-phosphate = D-ribulose 5-phosphate [RHEA:14657]

Sub-pathway: D-ribulose 5-phosphate from D-glucose 6-phosphate (oxidative stage)
Step 1 of 3: glucose-6-phosphate dehydrogenase [NAD(P)(+)] (EC 1.1.1.363). Genes: DP107_11590 (A0A554N8U3)
  D-glucose 6-phosphate + NAD(+) = 6-phospho-D-glucono-1,5-lactone + NADH + H(+) [RHEA:38215]

Not placed at a step:
Member: phosphogluconate dehydrogenase (NAD(+)-dependent, decarboxylating) (EC 1.1.1.343). Genes: DP107_11340 (A0A554N8N3)
  6-phospho-D-gluconate + NAD(+) = D-ribulose 5-phosphate + CO2 + NADH [RHEA:33023]

Pathway: pentose phosphate pathway (carbohydrate degradation) in Haloglomus irregulare.
